AGORA2 Paeniclostridium sordellii W2945: Transport, extracellular (part 1 of 2)
Organism: Paeniclostridium sordellii W2945
147 reactions and 131 genes.
Reactions are grouped by the subsystem they have in other AGORA2 strains.

1. Acetaldehyde Reversible Transport
   Acetaldehyde [extracellular] ⇌ Acetaldehyde [cytoplasm]

2. N-Acetyl-D-glucosamine transport via PEP:Pyr PTS, EC 2.7.1.69
   N-acetyl-D-glucosamine [extracellular] + Phosphoenolpyruvate [cytoplasm] → N-acetyl-D-glucosamine 6-phosphate(2-) [cytoplasm] + Pyruvate [cytoplasm]
   Genes: Paeniclostridium_sordellii_W2945__.RAST.CDS.1087 and unknown gene and Paeniclostridium_sordellii_W2945__.RAST.CDS.2163 and Paeniclostridium_sordellii_W2945__.RAST.CDS.1087

3. acetate transporter
   Acetate [extracellular] ⇌ Acetate [cytoplasm]

4. Adenosine Transport Cnt3
   Adenosine [extracellular] + proton [extracellular] ⇌ Adenosine [cytoplasm] + proton [cytoplasm]
   Genes: Paeniclostridium_sordellii_W2945__.RAST.CDS.2879 or Paeniclostridium_sordellii_W2945__.RAST.CDS.2891

5. Adenosylcobalamin transport via ABC system
   Adenosylcobalamin [extracellular] + ATP [cytoplasm] + Water [cytoplasm] → Adenosylcobalamin [cytoplasm] + ADP [cytoplasm] + proton [cytoplasm] + hydrogenphosphate [cytoplasm]
   Genes: (Paeniclostridium_sordellii_W2945__.RAST.CDS.1937 or Paeniclostridium_sordellii_W2945__.RAST.CDS.1965 or Paeniclostridium_sordellii_W2945__.RAST.CDS.411) and (Paeniclostridium_sordellii_W2945__.RAST.CDS.409 or Paeniclostridium_sordellii_W2945__.RAST.CDS.1963) and (Paeniclostridium_sordellii_W2945__.RAST.CDS.410 or Paeniclostridium_sordellii_W2945__.RAST.CDS.1936 or Paeniclostridium_sordellii_W2945__.RAST.CDS.1964)

6. L-alanyl-L-aspartate transport via ABC system
   L-alanyl-L-aspartate [extracellular] + ATP [cytoplasm] + Water [cytoplasm] → ADP [cytoplasm] + L-alanyl-L-aspartate [cytoplasm] + proton [cytoplasm] + hydrogenphosphate [cytoplasm]
   Genes: Paeniclostridium_sordellii_W2945__.RAST.CDS.1323 or Paeniclostridium_sordellii_W2945__.RAST.CDS.3081 or Paeniclostridium_sordellii_W2945__.RAST.CDS.3079 or Paeniclostridium_sordellii_W2945__.RAST.CDS.1322 or Paeniclostridium_sordellii_W2945__.RAST.CDS.3080 or Paeniclostridium_sordellii_W2945__.RAST.CDS.1627 or Paeniclostridium_sordellii_W2945__.RAST.CDS.2040 or Paeniclostridium_sordellii_W2945__.RAST.CDS.523 or Paeniclostridium_sordellii_W2945__.RAST.CDS.518 or Paeniclostridium_sordellii_W2945__.RAST.CDS.1187 or Paeniclostridium_sordellii_W2945__.RAST.CDS.3076 or Paeniclostridium_sordellii_W2945__.RAST.CDS.3075

7. L-alanyl-L-glutamine transport via ABC system
   L-alanyl-L-glutamine [extracellular] + ATP [cytoplasm] + Water [cytoplasm] → ADP [cytoplasm] + L-alanyl-L-glutamine [cytoplasm] + proton [cytoplasm] + hydrogenphosphate [cytoplasm]
   Genes: Paeniclostridium_sordellii_W2945__.RAST.CDS.1323 or Paeniclostridium_sordellii_W2945__.RAST.CDS.3081 or Paeniclostridium_sordellii_W2945__.RAST.CDS.3079 or Paeniclostridium_sordellii_W2945__.RAST.CDS.3080 or Paeniclostridium_sordellii_W2945__.RAST.CDS.1322 or Paeniclostridium_sordellii_W2945__.RAST.CDS.3076 or Paeniclostridium_sordellii_W2945__.RAST.CDS.3075 or Paeniclostridium_sordellii_W2945__.RAST.CDS.518 or Paeniclostridium_sordellii_W2945__.RAST.CDS.1187 or Paeniclostridium_sordellii_W2945__.RAST.CDS.1627 or Paeniclostridium_sordellii_W2945__.RAST.CDS.2040 or Paeniclostridium_sordellii_W2945__.RAST.CDS.523

8. L-alanyl-L-glutamate transport via ABC system
   L-alanyl-L-glutamate [extracellular] + ATP [cytoplasm] + Water [cytoplasm] → ADP [cytoplasm] + L-alanyl-L-glutamate [cytoplasm] + proton [cytoplasm] + hydrogenphosphate [cytoplasm]
   Genes: Paeniclostridium_sordellii_W2945__.RAST.CDS.3081 or Paeniclostridium_sordellii_W2945__.RAST.CDS.1323 or Paeniclostridium_sordellii_W2945__.RAST.CDS.3079 or Paeniclostridium_sordellii_W2945__.RAST.CDS.1322 or Paeniclostridium_sordellii_W2945__.RAST.CDS.3080 or Paeniclostridium_sordellii_W2945__.RAST.CDS.523 or Paeniclostridium_sordellii_W2945__.RAST.CDS.2040 or Paeniclostridium_sordellii_W2945__.RAST.CDS.1627 or Paeniclostridium_sordellii_W2945__.RAST.CDS.518 or Paeniclostridium_sordellii_W2945__.RAST.CDS.1187 or Paeniclostridium_sordellii_W2945__.RAST.CDS.3075 or Paeniclostridium_sordellii_W2945__.RAST.CDS.3076

9. L-alanylglycine transport via ABC system
   L-alanylglycine [extracellular] + ATP [cytoplasm] + Water [cytoplasm] → ADP [cytoplasm] + L-alanylglycine [cytoplasm] + proton [cytoplasm] + hydrogenphosphate [cytoplasm]
   Genes: Paeniclostridium_sordellii_W2945__.RAST.CDS.3081 or Paeniclostridium_sordellii_W2945__.RAST.CDS.1323 or Paeniclostridium_sordellii_W2945__.RAST.CDS.3079 or Paeniclostridium_sordellii_W2945__.RAST.CDS.1322 or Paeniclostridium_sordellii_W2945__.RAST.CDS.3080 or Paeniclostridium_sordellii_W2945__.RAST.CDS.518 or Paeniclostridium_sordellii_W2945__.RAST.CDS.1187 or Paeniclostridium_sordellii_W2945__.RAST.CDS.3075 or Paeniclostridium_sordellii_W2945__.RAST.CDS.3076 or Paeniclostridium_sordellii_W2945__.RAST.CDS.1627 or Paeniclostridium_sordellii_W2945__.RAST.CDS.523 or Paeniclostridium_sordellii_W2945__.RAST.CDS.2040

10. L-alanyl-L-histidine transport via ABC system
   L-alanyl-L-histidine [extracellular] + ATP [cytoplasm] + Water [cytoplasm] → ADP [cytoplasm] + L-alanyl-L-histidine [cytoplasm] + proton [cytoplasm] + hydrogenphosphate [cytoplasm]
   Genes: Paeniclostridium_sordellii_W2945__.RAST.CDS.3081 or Paeniclostridium_sordellii_W2945__.RAST.CDS.1323 or Paeniclostridium_sordellii_W2945__.RAST.CDS.3079 or Paeniclostridium_sordellii_W2945__.RAST.CDS.1322 or Paeniclostridium_sordellii_W2945__.RAST.CDS.3080 or Paeniclostridium_sordellii_W2945__.RAST.CDS.518 or Paeniclostridium_sordellii_W2945__.RAST.CDS.1187 or Paeniclostridium_sordellii_W2945__.RAST.CDS.3076 or Paeniclostridium_sordellii_W2945__.RAST.CDS.3075 or Paeniclostridium_sordellii_W2945__.RAST.CDS.1627 or Paeniclostridium_sordellii_W2945__.RAST.CDS.2040 or Paeniclostridium_sordellii_W2945__.RAST.CDS.523

11. L-alanyl-L-leucine transport via ABC system
   L-alanyl-L-leucine [extracellular] + ATP [cytoplasm] + Water [cytoplasm] → ADP [cytoplasm] + L-alanyl-L-leucine [cytoplasm] + proton [cytoplasm] + hydrogenphosphate [cytoplasm]
   Genes: Paeniclostridium_sordellii_W2945__.RAST.CDS.1323 or Paeniclostridium_sordellii_W2945__.RAST.CDS.3081 or Paeniclostridium_sordellii_W2945__.RAST.CDS.3079 or Paeniclostridium_sordellii_W2945__.RAST.CDS.3080 or Paeniclostridium_sordellii_W2945__.RAST.CDS.1322 or Paeniclostridium_sordellii_W2945__.RAST.CDS.518 or Paeniclostridium_sordellii_W2945__.RAST.CDS.1187 or Paeniclostridium_sordellii_W2945__.RAST.CDS.3076 or Paeniclostridium_sordellii_W2945__.RAST.CDS.3075 or Paeniclostridium_sordellii_W2945__.RAST.CDS.1627 or Paeniclostridium_sordellii_W2945__.RAST.CDS.2040 or Paeniclostridium_sordellii_W2945__.RAST.CDS.523

12. L-alanyl-L-threonine transport via ABC system
   L-alanyl-L-threonine [extracellular] + ATP [cytoplasm] + Water [cytoplasm] → ADP [cytoplasm] + L-alanyl-L-threonine [cytoplasm] + proton [cytoplasm] + hydrogenphosphate [cytoplasm]
   Genes: Paeniclostridium_sordellii_W2945__.RAST.CDS.3081 or Paeniclostridium_sordellii_W2945__.RAST.CDS.1323 or Paeniclostridium_sordellii_W2945__.RAST.CDS.3079 or Paeniclostridium_sordellii_W2945__.RAST.CDS.3080 or Paeniclostridium_sordellii_W2945__.RAST.CDS.1322 or Paeniclostridium_sordellii_W2945__.RAST.CDS.3076 or Paeniclostridium_sordellii_W2945__.RAST.CDS.3075 or Paeniclostridium_sordellii_W2945__.RAST.CDS.1187 or Paeniclostridium_sordellii_W2945__.RAST.CDS.518 or Paeniclostridium_sordellii_W2945__.RAST.CDS.523 or Paeniclostridium_sordellii_W2945__.RAST.CDS.2040 or Paeniclostridium_sordellii_W2945__.RAST.CDS.1627

13. L-Alanine Reversible Transport via Proton Symport
   L-alanine [extracellular] + proton [extracellular] ⇌ L-alanine [cytoplasm] + proton [cytoplasm]
   Genes: Paeniclostridium_sordellii_W2945__.RAST.CDS.947

14. arbutin transport via PEP:Pyr PTS
   Arbutin [extracellular] + Phosphoenolpyruvate [cytoplasm] → Arbutin 6-phosphate [cytoplasm] + Pyruvate [cytoplasm]
   Genes: unknown genes and Paeniclostridium_sordellii_W2945__.RAST.CDS.2163 and unknown genes

15. L arginine transport in via proton symport
   L-arginine [extracellular] + proton [extracellular] → L-arginine [cytoplasm] + proton [cytoplasm]

16. Y+Lat2 Utilized Transport
   L-arginine [extracellular] + Ornithine [cytoplasm] ⇌ L-arginine [cytoplasm] + Ornithine [extracellular]
   Genes: Paeniclostridium_sordellii_W2945__.RAST.CDS.2126 or Paeniclostridium_sordellii_W2945__.RAST.CDS.1634 or Paeniclostridium_sordellii_W2945__.RAST.CDS.1333 or Paeniclostridium_sordellii_W2945__.RAST.CDS.1865 or Paeniclostridium_sordellii_W2945__.RAST.CDS.2913 or Paeniclostridium_sordellii_W2945__.RAST.CDS.1448

17. arsenobetaine transport in via proton symport
   Arsenobetaine [extracellular] + proton [extracellular] ⇌ Arsenobetaine [cytoplasm] + proton [cytoplasm]
   Genes: Paeniclostridium_sordellii_W2945__.RAST.CDS.2055 or Paeniclostridium_sordellii_W2945__.RAST.CDS.819

18. arsenite transport via diffusion
   arsenite [extracellular] ⇌ arsenite [cytoplasm]
   Genes: Paeniclostridium_sordellii_W2945__.RAST.CDS.2746

19. Arsenate transport via permease
   arsenate [extracellular] ⇌ arsenate [cytoplasm]
   Genes: Paeniclostridium_sordellii_W2945__.RAST.CDS.2746

20. L-aspartate reversible transport via proton symport
   L-aspartate [extracellular] + proton [extracellular] ⇌ L-aspartate [cytoplasm] + proton [cytoplasm]

21. Transport of (R)-3-hydroxybutanoate [extraorganism-cytosol](passive)
   (R)-3-hydroxybutyrate [extracellular] ⇌ (R)-3-hydroxybutyrate [cytoplasm]
   Genes: Paeniclostridium_sordellii_W2945__.RAST.CDS.202

22. Biotin transport via ABC system
   ATP [cytoplasm] + Biotin [extracellular] + Water [cytoplasm] → ADP [cytoplasm] + Biotin [cytoplasm] + proton [cytoplasm] + hydrogenphosphate [cytoplasm]
   Genes: Paeniclostridium_sordellii_W2945__.RAST.CDS.1873

23. butanesulfonate transport via ABC system
   ATP [cytoplasm] + butanesulfonate [extracellular] + Water [cytoplasm] → ADP [cytoplasm] + butanesulfonate [cytoplasm] + proton [cytoplasm] + hydrogenphosphate [cytoplasm]
   Genes: unknown gene and Paeniclostridium_sordellii_W2945__.RAST.CDS.2365 and Paeniclostridium_sordellii_W2945__.RAST.CDS.3400

24. Butyrate Transport via Proton Symport, Reversible
   Butyrate [extracellular] + proton [extracellular] ⇌ Butyrate [cytoplasm] + proton [cytoplasm]

25. Calcium transport via proton antiport, irreversible
   calcium(2+) [extracellular] + proton [cytoplasm] → calcium(2+) [cytoplasm] + proton [extracellular]
   Genes: Paeniclostridium_sordellii_W2945__.RAST.CDS.586

26. Cob(1)alamin transport via ABC system, EC 3.6.3.33
   ATP [cytoplasm] + Cob(I)alamin [extracellular] + Water [cytoplasm] → ADP [cytoplasm] + Cob(I)alamin [cytoplasm] + proton [cytoplasm] + hydrogenphosphate [cytoplasm]
   Genes: (Paeniclostridium_sordellii_W2945__.RAST.CDS.1936 or Paeniclostridium_sordellii_W2945__.RAST.CDS.1964 or Paeniclostridium_sordellii_W2945__.RAST.CDS.410) and (Paeniclostridium_sordellii_W2945__.RAST.CDS.409 or Paeniclostridium_sordellii_W2945__.RAST.CDS.1963) and (Paeniclostridium_sordellii_W2945__.RAST.CDS.411 or Paeniclostridium_sordellii_W2945__.RAST.CDS.1965 or Paeniclostridium_sordellii_W2945__.RAST.CDS.1937) and unknown gene

27. Cob(II)alamin transport via ABC system
   ATP [cytoplasm] + Cob(II)alamin [extracellular] + Water [cytoplasm] → ADP [cytoplasm] + Cob(II)alamin [cytoplasm] + proton [cytoplasm] + hydrogenphosphate [cytoplasm]
   Genes: (Paeniclostridium_sordellii_W2945__.RAST.CDS.1964 or Paeniclostridium_sordellii_W2945__.RAST.CDS.1936 or Paeniclostridium_sordellii_W2945__.RAST.CDS.410) and (Paeniclostridium_sordellii_W2945__.RAST.CDS.1963 or Paeniclostridium_sordellii_W2945__.RAST.CDS.409) and (Paeniclostridium_sordellii_W2945__.RAST.CDS.411 or Paeniclostridium_sordellii_W2945__.RAST.CDS.1937 or Paeniclostridium_sordellii_W2945__.RAST.CDS.1965)

28. cadmium transport out via ABC system, EC 3.6.3.3, 3.6.3.46
   ATP [cytoplasm] + Cadmium [cytoplasm] + Water [cytoplasm] → ADP [cytoplasm] + Cadmium [extracellular] + proton [cytoplasm] + hydrogenphosphate [cytoplasm]
   Genes: Paeniclostridium_sordellii_W2945__.RAST.CDS.1435 or Paeniclostridium_sordellii_W2945__.RAST.CDS.3284 or Paeniclostridium_sordellii_W2945__.RAST.CDS.1982 or Paeniclostridium_sordellii_W2945__.RAST.CDS.2477

29. cellobiose transport via PEPPyr PTS
   cellobiose [extracellular] + Phosphoenolpyruvate [cytoplasm] → 6-Phospho-beta-D-glucosyl-(1,4)-D-glucose [cytoplasm] + Pyruvate [cytoplasm]
   Genes: ((Paeniclostridium_sordellii_W2945__.RAST.CDS.1642 or Paeniclostridium_sordellii_W2945__.RAST.CDS.3392 or Paeniclostridium_sordellii_W2945__.RAST.CDS.2019 or Paeniclostridium_sordellii_W2945__.RAST.CDS.3418 or Paeniclostridium_sordellii_W2945__.RAST.CDS.346) and (Paeniclostridium_sordellii_W2945__.RAST.CDS.2017 or Paeniclostridium_sordellii_W2945__.RAST.CDS.2015)) or Paeniclostridium_sordellii_W2945__.RAST.CDS.2018

30. L-cysteinylglycine transport via ABC system
   ATP [cytoplasm] + L-cysteinylglycine [extracellular] + Water [cytoplasm] → ADP [cytoplasm] + L-cysteinylglycine [cytoplasm] + proton [cytoplasm] + hydrogenphosphate [cytoplasm]
   Genes: Paeniclostridium_sordellii_W2945__.RAST.CDS.3081 or Paeniclostridium_sordellii_W2945__.RAST.CDS.1323 or Paeniclostridium_sordellii_W2945__.RAST.CDS.3079 or Paeniclostridium_sordellii_W2945__.RAST.CDS.3080 or Paeniclostridium_sordellii_W2945__.RAST.CDS.1322 or Paeniclostridium_sordellii_W2945__.RAST.CDS.2040 or Paeniclostridium_sordellii_W2945__.RAST.CDS.523 or Paeniclostridium_sordellii_W2945__.RAST.CDS.1627 or Paeniclostridium_sordellii_W2945__.RAST.CDS.1187 or Paeniclostridium_sordellii_W2945__.RAST.CDS.518 or Paeniclostridium_sordellii_W2945__.RAST.CDS.3076 or Paeniclostridium_sordellii_W2945__.RAST.CDS.3075

31. methanethiol diffusion
   Methanethiol [cytoplasm] ⇌ Methanethiol [extracellular]

32. CO2 Transporter via Diffusion
   Carbon dioxide [extracellular] ⇌ Carbon dioxide [cytoplasm]

33. cobalt transport in/out via permease (no H+)
   Co2+ [cytoplasm] ⇌ Co2+ [extracellular]
   Genes: Paeniclostridium_sordellii_W2945__.RAST.CDS.1473

34. chromate transport out via proton antiport
   chromate [cytoplasm] + proton [extracellular] ⇌ chromate [extracellular] + proton [cytoplasm]
   Genes: Paeniclostridium_sordellii_W2945__.RAST.CDS.3047 or Paeniclostridium_sordellii_W2945__.RAST.CDS.3048

35. Cytidine Transport in via Proton Symport, Reversible
   Cytidine [extracellular] + proton [extracellular] ⇌ Cytidine [cytoplasm] + proton [cytoplasm]
   Genes: Paeniclostridium_sordellii_W2945__.RAST.CDS.2891 or Paeniclostridium_sordellii_W2945__.RAST.CDS.2879

36. deoxyadenosine transport in via proton symport reversible
   2-deoxyadenosine [extracellular] + proton [extracellular] ⇌ 2-deoxyadenosine [cytoplasm] + proton [cytoplasm]
   Genes: (Paeniclostridium_sordellii_W2945__.RAST.CDS.2891 or Paeniclostridium_sordellii_W2945__.RAST.CDS.2879) and unknown gene

37. D-Alanine Transport via Proton Symport
   D-alanine [extracellular] + proton [extracellular] ⇌ D-alanine [cytoplasm] + proton [cytoplasm]
   Genes: Paeniclostridium_sordellii_W2945__.RAST.CDS.947

38. M-diaminopimelic acid ABC transport
   meso-2,6-Diaminoheptanedioate [extracellular] + ATP [cytoplasm] + Water [cytoplasm] → meso-2,6-Diaminoheptanedioate [cytoplasm] + ADP [cytoplasm] + proton [cytoplasm] + hydrogenphosphate [cytoplasm]

39. deoxycytidine transport in via proton symport reversible
   Deoxycytidine [extracellular] + proton [extracellular] ⇌ Deoxycytidine [cytoplasm] + proton [cytoplasm]
   Genes: Paeniclostridium_sordellii_W2945__.RAST.CDS.2891 or Paeniclostridium_sordellii_W2945__.RAST.CDS.2879

40. deoxyguanosine transport in via proton symport
   Deoxyguanosine [extracellular] + proton [extracellular] → Deoxyguanosine [cytoplasm] + proton [cytoplasm]
   Genes: Paeniclostridium_sordellii_W2945__.RAST.CDS.2879 or Paeniclostridium_sordellii_W2945__.RAST.CDS.2891

41. deoxyinosine transport in via proton symport
   Deoxyinosine [extracellular] + proton [extracellular] → Deoxyinosine [cytoplasm] + proton [cytoplasm]
   Genes: Paeniclostridium_sordellii_W2945__.RAST.CDS.2879 or Paeniclostridium_sordellii_W2945__.RAST.CDS.2891

42. Deoxyribose transport via ABC system
   ATP [cytoplasm] + 2-deoxy-D-ribose [extracellular] + Water [cytoplasm] → ADP [cytoplasm] + 2-deoxy-D-ribose [cytoplasm] + proton [cytoplasm] + hydrogenphosphate [cytoplasm]
   Genes: (Paeniclostridium_sordellii_W2945__.RAST.CDS.1255 or Paeniclostridium_sordellii_W2945__.RAST.CDS.1600) and Paeniclostridium_sordellii_W2945__.RAST.CDS.1597 and (Paeniclostridium_sordellii_W2945__.RAST.CDS.1598 or Paeniclostridium_sordellii_W2945__.RAST.CDS.1355) and (Paeniclostridium_sordellii_W2945__.RAST.CDS.1599 or Paeniclostridium_sordellii_W2945__.RAST.CDS.1354)

43. deoxyuridine transport in via proton symport
   Deoxyuridine [extracellular] + proton [extracellular] → Deoxyuridine [cytoplasm] + proton [cytoplasm]
   Genes: Paeniclostridium_sordellii_W2945__.RAST.CDS.2879 or Paeniclostridium_sordellii_W2945__.RAST.CDS.2891

44. D-Lactate Transport via Proton Symport
   proton [extracellular] + D-lactate [extracellular] ⇌ proton [cytoplasm] + D-lactate [cytoplasm]

45. ethanesulfonate transport via ABC system
   ATP [cytoplasm] + ethanesulfonate [extracellular] + Water [cytoplasm] → ADP [cytoplasm] + ethanesulfonate [cytoplasm] + proton [cytoplasm] + hydrogenphosphate [cytoplasm]
   Genes: Paeniclostridium_sordellii_W2945__.RAST.CDS.3400 and unknown gene and Paeniclostridium_sordellii_W2945__.RAST.CDS.2365

46. ethanol reversible transport via proton symport
   Ethanol [extracellular] + proton [extracellular] ⇌ Ethanol [cytoplasm] + proton [cytoplasm]

47. iron (II) transport via ABC system
   ATP [cytoplasm] + Fe2+ [extracellular] + Water [cytoplasm] → ADP [cytoplasm] + Fe2+ [cytoplasm] + proton [cytoplasm] + hydrogenphosphate [cytoplasm]
   Genes: Paeniclostridium_sordellii_W2945__.RAST.CDS.1950 or Paeniclostridium_sordellii_W2945__.RAST.CDS.3030 or Paeniclostridium_sordellii_W2945__.RAST.CDS.1881

48. iron (III) transport via ABC system, EC 3.6.3.30
   ATP [cytoplasm] + Fe3+ [extracellular] + Water [cytoplasm] → ADP [cytoplasm] + Fe3+ [cytoplasm] + proton [cytoplasm] + hydrogenphosphate [cytoplasm]

49. Ferrichrome transport via ABC module
   ATP [cytoplasm] + Ferrichrome [extracellular] + Water [cytoplasm] → ADP [cytoplasm] + Ferrichrome [cytoplasm] + proton [cytoplasm] + hydrogenphosphate [cytoplasm]
   Genes: (unknown gene and Paeniclostridium_sordellii_W2945__.RAST.CDS.352 and Paeniclostridium_sordellii_W2945__.RAST.CDS.350) or (unknown gene and Paeniclostridium_sordellii_W2945__.RAST.CDS.2087 and unknown genes

50. Folate Transport via Proton Symport
   Folate [extracellular] + proton [extracellular] ⇌ Folate [cytoplasm] + proton [cytoplasm]

51. formate transport in via proton symport
   Formate [extracellular] + proton [extracellular] ⇌ Formate [cytoplasm] + proton [cytoplasm]
   Genes: Paeniclostridium_sordellii_W2945__.RAST.CDS.3068 or Paeniclostridium_sordellii_W2945__.RAST.CDS.3067

52. D-fructose transport via PEP:Pyr PTS
   D-Fructose [extracellular] + Phosphoenolpyruvate [cytoplasm] → D-Fructose 1-phosphate [cytoplasm] + Pyruvate [cytoplasm]
   Genes: Paeniclostridium_sordellii_W2945__.RAST.CDS.804 and unknown gene and Paeniclostridium_sordellii_W2945__.RAST.CDS.2163 and Paeniclostridium_sordellii_W2945__.RAST.CDS.804 and Paeniclostridium_sordellii_W2945__.RAST.CDS.804

53. Galactitol transport via PEP:Pyr PTS
   galactitol [extracellular] + Phosphoenolpyruvate [cytoplasm] → Galactitol 1-phosphate [cytoplasm] + Pyruvate [cytoplasm]
   Genes: unknown gene and Paeniclostridium_sordellii_W2945__.RAST.CDS.2163 and unknown genes

54. D-glucosamine transport via PEP:Pyr PTS
   D-Glucosamine [extracellular] + Phosphoenolpyruvate [cytoplasm] → D-Glucosamine 6-phosphate [cytoplasm] + Pyruvate [cytoplasm]
   Genes: Paeniclostridium_sordellii_W2945__.RAST.CDS.2163 and unknown gene

55. D-glucose transport via PEP:Pyr PTS
   D-glucose [extracellular] + Phosphoenolpyruvate [cytoplasm] → D-Glucose 6-phosphate [cytoplasm] + Pyruvate [cytoplasm]
   Genes: (Paeniclostridium_sordellii_W2945__.RAST.CDS.948 and Paeniclostridium_sordellii_W2945__.RAST.CDS.948 and Paeniclostridium_sordellii_W2945__.RAST.CDS.948) or (Paeniclostridium_sordellii_W2945__.RAST.CDS.948 and unknown gene and Paeniclostridium_sordellii_W2945__.RAST.CDS.948 and Paeniclostridium_sordellii_W2945__.RAST.CDS.2163 and Paeniclostridium_sordellii_W2945__.RAST.CDS.948) or ((Paeniclostridium_sordellii_W2945__.RAST.CDS.3214 or Paeniclostridium_sordellii_W2945__.RAST.CDS.843) and (Paeniclostridium_sordellii_W2945__.RAST.CDS.3214 or Paeniclostridium_sordellii_W2945__.RAST.CDS.843))

56. 4-aminobutyrate/glutamate antiport
   4-Aminobutanoate [cytoplasm] + L-glutamate [extracellular] ⇌ 4-Aminobutanoate [extracellular] + L-glutamate [cytoplasm]
   Genes: Paeniclostridium_sordellii_W2945__.RAST.CDS.1661 or Paeniclostridium_sordellii_W2945__.RAST.CDS.2906

57. L-glutamate transport via proton symport, reversible
   L-glutamate [extracellular] + proton [extracellular] ⇌ L-glutamate [cytoplasm] + proton [cytoplasm]
   Genes: Paeniclostridium_sordellii_W2945__.RAST.CDS.1325 or Paeniclostridium_sordellii_W2945__.RAST.CDS.529 or Paeniclostridium_sordellii_W2945__.RAST.CDS.2834

58. Glycyl-L-asparagine transport via ABC system
   ATP [cytoplasm] + Glycyl-L-asparagine [extracellular] + Water [cytoplasm] → ADP [cytoplasm] + Glycyl-L-asparagine [cytoplasm] + proton [cytoplasm] + hydrogenphosphate [cytoplasm]
   Genes: Paeniclostridium_sordellii_W2945__.RAST.CDS.3081 or Paeniclostridium_sordellii_W2945__.RAST.CDS.1323 or Paeniclostridium_sordellii_W2945__.RAST.CDS.3079 or Paeniclostridium_sordellii_W2945__.RAST.CDS.3080 or Paeniclostridium_sordellii_W2945__.RAST.CDS.1322 or Paeniclostridium_sordellii_W2945__.RAST.CDS.523 or Paeniclostridium_sordellii_W2945__.RAST.CDS.2040 or Paeniclostridium_sordellii_W2945__.RAST.CDS.1627 or Paeniclostridium_sordellii_W2945__.RAST.CDS.518 or Paeniclostridium_sordellii_W2945__.RAST.CDS.1187 or Paeniclostridium_sordellii_W2945__.RAST.CDS.3075 or Paeniclostridium_sordellii_W2945__.RAST.CDS.3076

59. Glycyl-L-aspartate transport via ABC system
   ATP [cytoplasm] + Glycyl-L-aspartate [extracellular] + Water [cytoplasm] → ADP [cytoplasm] + Glycyl-L-aspartate [cytoplasm] + proton [cytoplasm] + hydrogenphosphate [cytoplasm]
   Genes: Paeniclostridium_sordellii_W2945__.RAST.CDS.3081 or Paeniclostridium_sordellii_W2945__.RAST.CDS.1323 or Paeniclostridium_sordellii_W2945__.RAST.CDS.3079 or Paeniclostridium_sordellii_W2945__.RAST.CDS.3080 or Paeniclostridium_sordellii_W2945__.RAST.CDS.1322 or Paeniclostridium_sordellii_W2945__.RAST.CDS.1627 or Paeniclostridium_sordellii_W2945__.RAST.CDS.2040 or Paeniclostridium_sordellii_W2945__.RAST.CDS.523 or Paeniclostridium_sordellii_W2945__.RAST.CDS.3076 or Paeniclostridium_sordellii_W2945__.RAST.CDS.3075 or Paeniclostridium_sordellii_W2945__.RAST.CDS.1187 or Paeniclostridium_sordellii_W2945__.RAST.CDS.518

60. Glycine betaine transport via ABC system
   ATP [cytoplasm] + glycine betaine [extracellular] + Water [cytoplasm] → ADP [cytoplasm] + glycine betaine [cytoplasm] + proton [cytoplasm] + hydrogenphosphate [cytoplasm]
   Genes: Paeniclostridium_sordellii_W2945__.RAST.CDS.200

61. Glycine betaine transport via proton symport, reversible
   glycine betaine [extracellular] + proton [extracellular] ⇌ glycine betaine [cytoplasm] + proton [cytoplasm]
   Genes: Paeniclostridium_sordellii_W2945__.RAST.CDS.2055 or Paeniclostridium_sordellii_W2945__.RAST.CDS.819

62. glycerol-3-phosphate transport in via proton symport
   Glycerol 3-phosphate [extracellular] + proton [extracellular] ⇌ Glycerol 3-phosphate [cytoplasm] + proton [cytoplasm]
   Genes: Paeniclostridium_sordellii_W2945__.RAST.CDS.2968

63. Gly-Cys ABC transporter
   ATP [cytoplasm] + Gly-Cys [extracellular] + Water [cytoplasm] → ADP [cytoplasm] + Gly-Cys [cytoplasm] + proton [cytoplasm] + hydrogenphosphate [cytoplasm]
   Genes: Paeniclostridium_sordellii_W2945__.RAST.CDS.3081 or Paeniclostridium_sordellii_W2945__.RAST.CDS.1323 or Paeniclostridium_sordellii_W2945__.RAST.CDS.3079 or Paeniclostridium_sordellii_W2945__.RAST.CDS.1322 or Paeniclostridium_sordellii_W2945__.RAST.CDS.3080 or Paeniclostridium_sordellii_W2945__.RAST.CDS.3075 or Paeniclostridium_sordellii_W2945__.RAST.CDS.3076 or Paeniclostridium_sordellii_W2945__.RAST.CDS.518 or Paeniclostridium_sordellii_W2945__.RAST.CDS.1187 or Paeniclostridium_sordellii_W2945__.RAST.CDS.1627 or Paeniclostridium_sordellii_W2945__.RAST.CDS.523 or Paeniclostridium_sordellii_W2945__.RAST.CDS.2040

64. Glycerol Transport via Channel
   Glycerol [cytoplasm] ⇌ Glycerol [extracellular]
   Genes: Paeniclostridium_sordellii_W2945__.RAST.CDS.612 or Paeniclostridium_sordellii_W2945__.RAST.CDS.1253

65. Glycyl-L-glutamine transport via ABC system
   ATP [cytoplasm] + Glycyl-L-glutamine [extracellular] + Water [cytoplasm] → ADP [cytoplasm] + Glycyl-L-glutamine [cytoplasm] + proton [cytoplasm] + hydrogenphosphate [cytoplasm]
   Genes: Paeniclostridium_sordellii_W2945__.RAST.CDS.1323 or Paeniclostridium_sordellii_W2945__.RAST.CDS.3081 or Paeniclostridium_sordellii_W2945__.RAST.CDS.3079 or Paeniclostridium_sordellii_W2945__.RAST.CDS.3080 or Paeniclostridium_sordellii_W2945__.RAST.CDS.1322 or Paeniclostridium_sordellii_W2945__.RAST.CDS.1187 or Paeniclostridium_sordellii_W2945__.RAST.CDS.518 or Paeniclostridium_sordellii_W2945__.RAST.CDS.3076 or Paeniclostridium_sordellii_W2945__.RAST.CDS.3075 or Paeniclostridium_sordellii_W2945__.RAST.CDS.1627 or Paeniclostridium_sordellii_W2945__.RAST.CDS.523 or Paeniclostridium_sordellii_W2945__.RAST.CDS.2040

66. Glycyl-L-glutamate transport via ABC system
   ATP [cytoplasm] + Glycyl-L-glutamate [extracellular] + Water [cytoplasm] → ADP [cytoplasm] + Glycyl-L-glutamate [cytoplasm] + proton [cytoplasm] + hydrogenphosphate [cytoplasm]
   Genes: Paeniclostridium_sordellii_W2945__.RAST.CDS.3081 or Paeniclostridium_sordellii_W2945__.RAST.CDS.1323 or Paeniclostridium_sordellii_W2945__.RAST.CDS.3079 or Paeniclostridium_sordellii_W2945__.RAST.CDS.1322 or Paeniclostridium_sordellii_W2945__.RAST.CDS.3080 or Paeniclostridium_sordellii_W2945__.RAST.CDS.518 or Paeniclostridium_sordellii_W2945__.RAST.CDS.1187 or Paeniclostridium_sordellii_W2945__.RAST.CDS.3075 or Paeniclostridium_sordellii_W2945__.RAST.CDS.3076 or Paeniclostridium_sordellii_W2945__.RAST.CDS.523 or Paeniclostridium_sordellii_W2945__.RAST.CDS.2040 or Paeniclostridium_sordellii_W2945__.RAST.CDS.1627